A KEGG organism pathway
Organism: Streptomyces gardneri (Prokaryotes > Bacteria > Actinomycetota > Streptomyces)
Projected from a reference pathway through KEGG orthologs, so not all of it need apply to this organism.

Reactions
- 2-Hydroxy-2,4-pentadienoate => 4-Hydroxy-2-oxopentanoate. 2-Hydroxy-2,4-pentadienoate + H2O <=> 4-Hydroxy-2-oxopentanoate (R02601, EC 4.2.1.80). Catalysed by 2-keto-4-pentenoate hydratase: H4W23_38490.
- 4-Hydroxy-2-oxopentanoate => Pyruvate + Acetaldehyde. Acetaldehyde + Pyruvate <=> 4-Hydroxy-2-oxopentanoate (R00750, EC 4.1.3.39). Catalysed by 4-hydroxy 2-oxovalerate aldolase: dmpG (H4W23_38500).
- Acetaldehyde => Acetyl-CoA. Acetaldehyde + CoA + NAD+ <=> Acetyl-CoA + NADH + H+ (R00228, EC 1.2.1.10). Catalysed by acetaldehyde dehydrogenase: H4W23_38495.

This pathway is Dioxin degradation - Streptomyces gardneri.
KEGG pathway sgx00621
Class: Metabolism > Xenobiotics biodegradation and metabolism
